Folate biosynthesis - Moraxella bovoculi
KEGG pathway mbl00790
Organism: Moraxella bovoculi (Prokaryotes > Bacteria > other Gammaproteobacteria > Moraxella)
Genes are placed on KEGG's reference pathway by orthology. The organism may not use every step.
Class: Metabolism > Metabolism of cofactors and vitamins

PreQ1 biosynthesis, GTP => 7-Aminomethyl-7-deazaguanine (module M00988, complete in this genome)
Step 1: GTP => Formamidopyrimidine nucleoside triphosphate. GTP + H2O <=> Formamidopyrimidine nucleoside triphosphate (R00428, EC 3.5.4.16). Catalysed by GTP cyclohydrolase IA: AAX09_05390.
Step 2: Formamidopyrimidine nucleoside triphosphate => 2,5-Diaminopyrimidine nucleoside triphosphate. Formamidopyrimidine nucleoside triphosphate + H2O <=> 2,5-Diaminopyrimidine nucleoside triphosphate + Formate (R05046, EC 3.5.4.16). Catalysed by GTP cyclohydrolase IA: AAX09_05390.
Step 3: 2,5-Diaminopyrimidine nucleoside triphosphate <=> 2,5-Diamino-6-(5'-triphosphoryl-3',4'-trihydroxy-2'-oxopentyl)-amino-4-oxopyrimidine (R05048, EC 3.5.4.16). Catalysed by GTP cyclohydrolase IA: AAX09_05390.
Step 4: 2,5-Diamino-6-(5'-triphosphoryl-3',4'-trihydroxy-2'-oxopentyl)-amino-4-oxopyrimidine => 7,8-Dihydroneopterin 3'-triphosphate. 7,8-Dihydroneopterin 3'-triphosphate + H2O <=> 2,5-Diamino-6-(5'-triphosphoryl-3',4'-trihydroxy-2'-oxopentyl)-amino-4-oxopyrimidine (R04639, EC 3.5.4.16). Catalysed by GTP cyclohydrolase IA: AAX09_05390.
Step 5: 7,8-Dihydroneopterin 3'-triphosphate => 6-Carboxy-5,6,7,8-tetrahydropterin. 7,8-Dihydroneopterin 3'-triphosphate + H2O <=> 6-Carboxy-5,6,7,8-tetrahydropterin + Acetaldehyde + Triphosphate (R09959, EC 4.1.2.50). Catalysed by 6-pyruvoyltetrahydropterin/6-carboxytetrahydropterin synthase: AAX09_04150.
Step 6: 6-Carboxy-5,6,7,8-tetrahydropterin => 7-Carboxy-7-carbaguanine. 6-Carboxy-5,6,7,8-tetrahydropterin <=> 7-Carboxy-7-carbaguanine + Ammonia (R10002, EC 4.3.99.3). Catalysed by 7-carboxy-7-deazaguanine synthase: AAX09_02060.
Step 7: 7-Carboxy-7-carbaguanine => 7-Cyano-7-carbaguanine. 2 ATP + Ammonia + 7-Carboxy-7-carbaguanine <=> 2 AMP + 2 Diphosphate + 7-Cyano-7-carbaguanine (R09978, EC 6.3.4.20). Catalysed by 7-cyano-7-deazaguanine synthase: AAX09_05560.
Step 8: 7-Cyano-7-carbaguanine => 7-Aminomethyl-7-carbaguanine. 7-Aminomethyl-7-carbaguanine + 2 NADP+ <=> 7-Cyano-7-carbaguanine + 2 NADPH + 2 H+ (R07605, EC 1.7.1.13). Catalysed by 7-cyano-7-deazaguanine reductase: AAX09_02630.

Molybdenum cofactor biosynthesis, GTP => molybdenum cofactor (module M00880, complete in this genome)
Step 1: GTP => (8S)-3',8-Cyclo-7,8-dihydroguanosine 5'-triphosphate. GTP + S-Adenosyl-L-methionine + Reduced acceptor <=> (8S)-3',8-Cyclo-7,8-dihydroguanosine 5'-triphosphate + 5'-Deoxyadenosine + L-Methionine + Acceptor (R09394, EC 4.1.99.22). Catalysed by GTP 3',8-cyclase: AAX09_01305.
Step 2: (8S)-3',8-Cyclo-7,8-dihydroguanosine 5'-triphosphate => Precursor Z. (8S)-3',8-Cyclo-7,8-dihydroguanosine 5'-triphosphate + H2O <=> Precursor Z + Diphosphate (R11372, EC 4.6.1.17). Catalysed by cyclic pyranopterin monophosphate synthase: AAX09_01325.
Step 3: Precursor Z => Molybdopterin. Precursor Z + 2 Thiocarboxy-[sulfur-carrier protein] <=> Molybdopterin + 2 Sulfur-carrier protein (R09395, EC 2.8.1.12). Catalysed by molybdopterin synthase catalytic subunit: AAX09_01335.
Step 4: Molybdopterin => Adenylated molybdopterin. ATP + Molybdopterin <=> Diphosphate + Adenylated molybdopterin (R09726, EC 2.7.7.75). Catalysed by molybdopterin adenylyltransferase: AAX09_01315.
Step 5: Adenylated molybdopterin => Molybdoenzyme molybdenum cofactor. Adenylated molybdopterin + Molybdate <=> Molybdoenzyme molybdenum cofactor + AMP + H2O (R09735, EC 2.10.1.1). Catalysed by molybdopterin molybdotransferase: AAX09_08360.

Tetrahydrofolate biosynthesis, GTP => THF (module M00126, partly present)
Step 1: GTP => Formamidopyrimidine nucleoside triphosphate. Reaction R00428 (AAX09_05390), as in step 1 of module M00988.
Step 2: Formamidopyrimidine nucleoside triphosphate => 2,5-Diaminopyrimidine nucleoside triphosphate. Reaction R05046 (AAX09_05390), as in step 2 of module M00988.
Step 3: 2,5-Diaminopyrimidine nucleoside triphosphate => 2,5-Diamino-6-(5'-triphosphoryl-3',4'-trihydroxy-2'-oxopentyl)-amino-4-oxopyrimidine. Reaction R05048 (AAX09_05390), as in step 3 of module M00988.
Step 4: 2,5-Diamino-6-(5'-triphosphoryl-3',4'-trihydroxy-2'-oxopentyl)-amino-4-oxopyrimidine => 7,8-Dihydroneopterin 3'-triphosphate. Reaction R04639 (AAX09_05390), as in step 4 of module M00988.
Step 5: 7,8-Dihydroneopterin 3'-triphosphate => Dihydroneopterin phosphate. Reaction R04638. No gene is listed for this step.
Step 6: Dihydroneopterin phosphate => 7,8-Dihydroneopterin. Reaction R04621. No gene is listed for this step.
Step 7: 7,8-Dihydroneopterin => 6-(Hydroxymethyl)-7,8-dihydropterin. 7,8-Dihydroneopterin <=> Glycolaldehyde + 6-(Hydroxymethyl)-7,8-dihydropterin (R03504, EC 4.1.2.25). Catalysed by 7,8-dihydroneopterin aldolase/epimerase/oxygenase: AAX09_04275.
Step 8: 6-(Hydroxymethyl)-7,8-dihydropterin => 6-Hydroxymethyl-7,8-dihydropterin diphosphate. ATP + 6-(Hydroxymethyl)-7,8-dihydropterin <=> AMP + 6-Hydroxymethyl-7,8-dihydropterin diphosphate (R03503, EC 2.7.6.3). Catalysed by 2-amino-4-hydroxy-6-hydroxymethyldihydropteridine diphosphokinase: AAX09_09630.
Step 9: From the product of step 7: 6-(Hydroxymethyl)-7,8-dihydropterin => Dihydropteroate. 6-(Hydroxymethyl)-7,8-dihydropterin + 4-Aminobenzoate <=> Dihydropteroate + H2O (R03066, EC 2.5.1.15). Catalysed by dihydropteroate synthase: folP (AAX09_06225); dihydropteroate synthase type 2: AAX09_10050, AAX09_10115.
Step 10: From the product of step 8: 6-Hydroxymethyl-7,8-dihydropterin diphosphate => Dihydropteroate. 6-Hydroxymethyl-7,8-dihydropterin diphosphate + 4-Aminobenzoate <=> Diphosphate + Dihydropteroate (R03067, EC 2.5.1.15). Catalysed by dihydropteroate synthase: folP; dihydropteroate synthase type 2: AAX09_10050, AAX09_10115.
Step 11: Dihydropteroate => Dihydrofolate. ATP + Dihydropteroate + L-Glutamate <=> ADP + Orthophosphate + Dihydrofolate (R02237, EC 6.3.2.12, 6.3.2.17). Catalysed by dihydrofolate synthase / folylpolyglutamate synthase: AAX09_06720.
Step 12: Dihydrofolate <=> Tetrahydrofolate. Tetrahydrofolate + NAD+ <=> Dihydrofolate + NADH + H+ (R00936, EC 1.5.1.3). Catalysed by dihydrofolate reductase: AAX09_01645. Alternatively: Tetrahydrofolate + NADP+ <=> Dihydrofolate + NADPH + H+ (R00939, EC 1.5.1.3). Catalysed by dihydrofolate reductase: AAX09_01645.

Further reactions
GTP => 2,5-Diamino-6-(5-phospho-D-ribosylamino)pyrimidin-4(3H)-one. GTP + 4 H2O <=> Formate + 2,5-Diamino-6-(5-phospho-D-ribosylamino)pyrimidin-4(3H)-one + 2 Orthophosphate (R00425, EC 3.5.4.25). Catalysed by GTP cyclohydrolase II: AAX09_06665; 3,4-dihydroxy 2-butanone 4-phosphate synthase / GTP cyclohydrolase II: AAX09_10180.
7,8-Dihydroneopterin 3'-triphosphate => 6-Pyruvoyltetrahydropterin. 7,8-Dihydroneopterin 3'-triphosphate <=> 6-Pyruvoyltetrahydropterin + Triphosphate (R04286, EC 4.2.3.12). Catalysed by 6-pyruvoyltetrahydropterin/6-carboxytetrahydropterin synthase: AAX09_04150.
7,8-Dihydroneopterin => 7,8-Dihydroxanthopterin. 7,8-Dihydroneopterin + Oxygen <=> 7,8-Dihydroxanthopterin + Formate + Glycolaldehyde (R11037, EC 1.13.11.81). Catalysed by 7,8-dihydroneopterin aldolase/epimerase/oxygenase: AAX09_04275.
7,8-Dihydroneopterin <=> 7,8-Dihydromonapterin (R11073, EC 5.1.99.8). Catalysed by 7,8-dihydroneopterin aldolase/epimerase/oxygenase: AAX09_04275.
Dihydrofolate <=> Folate. Dihydrofolate + NAD+ <=> Folate + NADH + H+ (R02235, EC 1.5.1.3). Catalysed by dihydrofolate reductase: AAX09_01645.
Folate => Tetrahydrofolate. Tetrahydrofolate + 2 NAD+ <=> Folate + 2 NADH + 2 H+ (R00937, EC 1.5.1.3). Catalysed by dihydrofolate reductase: AAX09_01645.
Tetrahydrofolate <=> THF-L-glutamate. ATP + Tetrahydrofolate + L-Glutamate <=> ADP + Orthophosphate + THF-L-glutamate (R00942, EC 6.3.2.17). Catalysed by dihydrofolate synthase / folylpolyglutamate synthase: AAX09_06720.
Folate => Tetrahydrofolate. Tetrahydrofolate + 2 NADP+ <=> Folate + 2 NADPH + 2 H+ (R00940, EC 1.5.1.3). Catalysed by dihydrofolate reductase: AAX09_01645.
Dihydrofolate <=> Folate. Dihydrofolate + NADP+ <=> Folate + NADPH + H+ (R02236, EC 1.5.1.3). Catalysed by dihydrofolate reductase: AAX09_01645.
Tetrahydrobiopterin => 4a-Hydroxytetrahydrobiopterin. L-Phenylalanine + Tetrahydrobiopterin + Oxygen <=> L-Tyrosine + 4a-Hydroxytetrahydrobiopterin (R07211, EC 1.14.16.1). Catalysed by phenylalanine-4-hydroxylase: AAX09_09315.
4a-Hydroxytetrahydrobiopterin => Dihydrobiopterin. 4a-Hydroxytetrahydrobiopterin <=> Dihydrobiopterin + H2O (R04734, EC 4.2.1.96). Catalysed by 4a-hydroxytetrahydrobiopterin dehydratase: AAX09_09320, AAX09_09360.
7,8-Dihydrobiopterin => Tetrahydrobiopterin. Tetrahydrobiopterin + NADP+ <=> 7,8-Dihydrobiopterin + NADPH + H+ (R11765, EC 1.5.1.3, 1.5.1.33). Catalysed by dihydrofolate reductase: AAX09_01645; pteridine reductase: AAX09_02355.
Molybdoenzyme molybdenum cofactor => Guanylyl molybdenum cofactor. Molybdoenzyme molybdenum cofactor + GTP <=> Guanylyl molybdenum cofactor + Diphosphate (R11581, EC 2.7.7.77). Catalysed by molybdenum cofactor guanylyltransferase: AAX09_01320.
Chorismate => 4-Amino-4-deoxychorismate. Chorismate + L-Glutamine <=> 4-Amino-4-deoxychorismate + L-Glutamate (R01716, EC 2.6.1.85). Catalysed by para-aminobenzoate synthetase component I: AAX09_08500.
Biopterin => Tetrahydrobiopterin. Tetrahydrobiopterin + 2 NADP+ <=> Biopterin + 2 NADPH + 2 H+ (R01812, EC 1.5.1.33). Catalysed by pteridine reductase: AAX09_02355.
Biopterin => 7,8-Dihydrobiopterin. 7,8-Dihydrobiopterin + NADP+ <=> Biopterin + NADPH + H+ (R12644, EC 1.5.1.33). Catalysed by pteridine reductase: AAX09_02355.
THF-polyglutamate <=> THF-polyglutamate. ATP + THF-polyglutamate(n) + L-Glutamate <=> ADP + Orthophosphate + THF-polyglutamate(n+1) (R04241, EC 6.3.2.17). Catalysed by dihydrofolate synthase / folylpolyglutamate synthase: AAX09_06720.

Modules complete in this genome
Molybdenum cofactor biosynthesis, GTP => molybdenum cofactor (M00880)
PreQ1 biosynthesis, GTP => 7-Aminomethyl-7-deazaguanine (M00988)
